Organism: Elaeis guineensis
Source: MapMan bin assignment (PLAZA 5.0)

Genes assigned to this bin (2):
- p5.00_sc00019_p0037
- p5.00_sc00044_p0145

MapMan bin: Cell cycle organisation > cytokinesis > preprophase microtubule organization > TON1-TRM-PP2A (TTP) preprophase band formation complex > scaffolding component PP2A-phosphatase
Identifier: 13.4.1.2.4
Parent bin: Cell cycle organisation > cytokinesis > preprophase microtubule organization > TON1-TRM-PP2A (TTP) preprophase band formation complex
